L-homocysteine biosynthesis in Thermoclostridium caenicola

Class: Amino-acid biosynthesis. Proteins placed by automatic annotation (unreviewed entries).

Sub-pathway: L-homocysteine from S-adenosyl-L-homocysteine
Step 1 of 1: adenosylhomocysteinase (EC 3.13.2.1). Genes: ahcY (SAMN05444373_101619, A0A1M6FBV9)
  S-adenosyl-L-homocysteine + H2O = L-homocysteine + adenosine [RHEA:21708]
